Amino acid metabolism > degradation > cysteine > cysteine desulfhydrase
Magnolia biondii, MapMan bin assignment (PLAZA 5.0)

Identifier: 4.2.6.3
Parent bin: Amino acid metabolism > degradation > cysteine

Genes assigned to this bin (2):
- MBI18_g10374_MAGBIO
- MBI06_g06500_MAGBIO
